MapMan bin: Cytoskeleton organisation > actin and tubulin folding > CCT chaperonin folding complex > subunit gamma (CCT3)
Species: Chlamydomonas reinhardtii
Database: MapMan bin assignment (PLAZA 5.0)
Identifier: 20.3.1.3
Parent bin: Cytoskeleton organisation > actin and tubulin folding > CCT chaperonin folding complex

Genes assigned to this bin (1):
- CHLRE_10g443250v5 (uncharacterized protein)
